# Carbohydrate metabolism > nucleotide sugar biosynthesis > UDP-D-glucuronic acid biosynthesis > myo-inositol oxidation pathway (MIOP) > multifunctional UDP-monosaccharide pyrophosphorylase

Organism: Chlamydomonas reinhardtii
Source: MapMan bin assignment (PLAZA 5.0)

Genes assigned to this bin (1):
- CHLRE_14g621751v5 (uncharacterized protein)

Identifier: 3.13.3.2.3
Parent bin: Carbohydrate metabolism > nucleotide sugar biosynthesis > UDP-D-glucuronic acid biosynthesis > myo-inositol oxidation pathway (MIOP)
